MapMan bin: Protein homeostasis > ubiquitin-proteasome system > membrane-associated protein degradation > ER-associated protein degradation (ERAD) > substrate processing > E4 multiubiquitination enzyme (UFD2)
Species: Lactuca sativa
Database: MapMan bin assignment (PLAZA 5.0)
Identifier: 19.2.4.2.3.1
Parent bin: Protein homeostasis > ubiquitin-proteasome system > membrane-associated protein degradation > ER-associated protein degradation (ERAD) > substrate processing

Genes assigned to this bin (2):
- Lsat_1_v5_gn_4_170201
- Lsat_1_v5_gn_8_41201
